Ubiquinone and other terpenoid-quinone biosynthesis in Blautia wexlerae ERR1204036
Subsystem of AGORA2 Blautia wexlerae ERR1204036, a genome-scale metabolic model of Blautia wexlerae ERR1204036, version 2.01. It holds 13 reactions and 1 gene.

reaction | equation | compartment | EC | gene rule | PMID
CHRPL: Chorismate pyruvate lyase | chorismate => 4-hydroxybenzoate + Pyruvate | cytosol | 4.1.3.40 | - | -
HBZOPT: Hydroxybenzoate octaprenyltransferase | 4-hydroxybenzoate + all-trans-Octaprenyl diphosphate => 3-Octaprenyl-4-hydroxybenzoate + Diphosphate | cytosol | 2.5.1.39 | - | -
OPHBDC: Octaprenyl-hydroxybenzoate decarboxylase | 3-Octaprenyl-4-hydroxybenzoate + proton => 2-Octaprenylphenol + Carbon dioxide | cytosol | 4.1.1.- | ERR1204036.contigs.RAST.CDS.2828 | -
OPHHX3: 2-Octaprenylphenol hydroxylase (anaerobic) | 2-Octaprenylphenol + 2 ATP + 3 Water + Nicotinamide adenine dinucleotide => 2-Octaprenyl-6-hydroxyphenol + 2 ADP + 3 proton + Nicotinamide adenine dinucleotide - reduced + 2 hydrogenphosphate | cytosol | - | - | -
OHPHM: 2-octaprenyl-6-hydroxyphenol methylase | 2-Octaprenyl-6-hydroxyphenol + S-Adenosyl-L-methionine => 2-Octaprenyl-6-methoxyphenol + S-Adenosyl-L-homocysteine + proton | cytosol | 2.1.1.222, 2.1.1.64 | - | -
OMPHHX3: 2-octaprenyl-6-methoxyphenol hydroxylase (anaerobic) | 2-Octaprenyl-6-methoxyphenol + 2 ATP + 3 Water + Nicotinamide adenine dinucleotide => 2-Octaprenyl-6-methoxy-1,4-benzoquinol + 2 ADP + 3 proton + Nicotinamide adenine dinucleotide - reduced + 2 hydrogenphosphate | cytosol | 1.14.13.- | - | -
OMBZLM: 2-Octaprenyl-6-methoxy-benzoquinol methylase | 2-Octaprenyl-6-methoxy-1,4-benzoquinol + S-Adenosyl-L-methionine => 2-Octaprenyl-3-methyl-6-methoxy- 1,4-benzoquinol + S-Adenosyl-L-homocysteine + proton | cytosol | 2.1.1.201 | - | -
OMMBLHX3: 2-Octaprenyl-3-methyl-6-methoxy-1,4-benzoquinol hydroxylase (anaerobic) | 2-Octaprenyl-3-methyl-6-methoxy- 1,4-benzoquinol + 2 ATP + 3 Water + Nicotinamide adenine dinucleotide => 2-Octaprenyl-3-methyl-5-hydroxy-6-methoxy-1,4-benzoquinol + 2 ADP + 3 proton + Nicotinamide adenine dinucleotide - reduced + 2 hydrogenphosphate | cytosol | 1.14.13.- | - | -
DMQMT: 3-Dimethylubiquinonol 3-methyltransferase | 2-Octaprenyl-3-methyl-5-hydroxy-6-methoxy-1,4-benzoquinol + S-Adenosyl-L-methionine => S-Adenosyl-L-homocysteine + proton + Ubiquinol-8 | cytosol | 2.1.1.64 | - | -
AMMQT7rev: S-adenosylmethione:2-demthylmenaquinone methyltransferase (menaquinone 7), reversed | S-Adenosyl-L-homocysteine + proton + Menaquinone 7 => 2-Demethylmenaquinone 7 + S-Adenosyl-L-methionine | cytosol | 2.1.1.163 | - | -
DHNAOT7: 1,4-dihydroxy-2-naphthoate polyprenyltransferase | 2-Demethylmenaquinone 7 + Carbon dioxide + Nicotinamide adenine dinucleotide - reduced + Diphosphate => 1,4-Dihydroxy-2-naphthoate + all-trans-Heptaprenyl diphosphate + Nicotinamide adenine dinucleotide | cytosol | 2.5.1.74 | - | -
DHNAOT4: 1,4-dihydroxy-2-naphthoate octaprenyltransferase | 1,4-Dihydroxy-2-naphthoate + proton + all-trans-Octaprenyl diphosphate => 2-Demethylmenaquinol 8 + Carbon dioxide + Diphosphate | cytosol | 2.5.1.74 | - | -
AMMQLT8: S-adenosylmethione:2-demthylmenaquinole methyltransferase (menaquinone 8) | 2-Demethylmenaquinol 8 + S-Adenosyl-L-methionine => S-Adenosyl-L-homocysteine + proton + Menaquinol 8 | cytosol | 2.1.1.163 | - | -